MapMan bin: Protein biosynthesis > ribosome biogenesis > small ribosomal subunit (SSU) > SSU proteome > associated component RACK1
Species: Phyllostachys edulis
Database: MapMan bin assignment (PLAZA 5.0)
Identifier: 17.1.3.1.33
Parent bin: Protein biosynthesis > ribosome biogenesis > small ribosomal subunit (SSU) > SSU proteome

Genes assigned to this bin (4):
PH02Gene18427, PH02Gene35025, PH02Gene01432, PH02Gene20028
